A KEGG organism pathway
Organism: Desulfosporosinus orientis (Prokaryotes > Bacteria > Clostridia > Desulfosporosinus)
Projected from a reference pathway through KEGG orthologs, so not all of it need apply to this organism.

Reaction sequence 1:
Step 1: Pimeloyl-[acyl-carrier protein] => 8-Amino-7-oxononanoate. Pimeloyl-[acyl-carrier protein] + L-Alanine <=> 8-Amino-7-oxononanoate + Acyl-carrier protein + CO2 (R10124, EC 2.3.1.47). Catalysed by 8-amino-7-oxononanoate synthase: Desor_2670, Desor_2064.
Step 2: New starting compound: Pimeloyl-CoA => 8-Amino-7-oxononanoate. Pimeloyl-CoA + L-Alanine <=> 8-Amino-7-oxononanoate + CoA + CO2 (R03210, EC 2.3.1.47). Catalysed by 8-amino-7-oxononanoate synthase: Desor_2670, Desor_2064.
Step 3: 8-Amino-7-oxononanoate => 7,8-Diaminononanoate. S-Adenosyl-L-methionine + 8-Amino-7-oxononanoate <=> S-Adenosyl-4-methylthio-2-oxobutanoate + 7,8-Diaminononanoate (R03231, EC 2.6.1.62). Catalysed by adenosylmethionine---8-amino-7-oxononanoate aminotransferase: Desor_2673.
Step 4: 7,8-Diaminononanoate => Dethiobiotin. ATP + 7,8-Diaminononanoate + CO2 <=> ADP + Orthophosphate + Dethiobiotin (R03182, EC 6.3.3.3). Catalysed by dethiobiotin synthetase: Desor_2672.
Step 5: Dethiobiotin => Biotin. Dethiobiotin + Sulfur donor + 2 S-Adenosyl-L-methionine + 2 e- + 2 H+ <=> Biotin + 2 L-Methionine + 2 5'-Deoxyadenosine (R01078, EC 2.8.1.6). Catalysed by biotin synthase: Desor_2671, Desor_3748.

Reaction sequence 2 (genes listed for only part of it):
Step 1: Malonyl-[acyl-carrier protein] => Malonyl-[acp] methyl ester. Reaction R09543. No gene is listed for this step.
Step 2: Malonyl-[acp] methyl ester => 3-Ketoglutaryl-[acp] methyl ester. Malonyl-[acp] methyl ester + Malonyl-[acyl-carrier protein] <=> 3-Ketoglutaryl-[acp] methyl ester + CO2 + Acyl-carrier protein (R10115, EC 2.3.1.179). Catalysed by 3-oxoacyl-[acyl-carrier-protein] synthase II: Desor_2067, Desor_4699.
Step 3: 3-Ketoglutaryl-[acp] methyl ester => 3-Hydroxyglutaryl-[acp] methyl ester. 3-Ketoglutaryl-[acp] methyl ester + NADPH + H+ <=> 3-Hydroxyglutaryl-[acp] methyl ester + NADP+ (R10116, EC 1.1.1.100). Catalysed by 3-oxoacyl-[acyl-carrier protein] reductase: Desor_2011, Desor_3046, Desor_5138, Desor_4702.
Step 4: 3-Hydroxyglutaryl-[acp] methyl ester => Enoylglutaryl-[acp] methyl ester. 3-Hydroxyglutaryl-[acp] methyl ester <=> Enoylglutaryl-[acp] methyl ester + H2O (R10117, EC 4.2.1.59). Catalysed by 3-hydroxyacyl-[acyl-carrier-protein] dehydratase: Desor_5507.
Step 5: Enoylglutaryl-[acp] methyl ester => Glutaryl-[acp] methyl ester. Reaction R10118. No gene is listed for this step.
Step 6: Glutaryl-[acp] methyl ester => 3-Ketopimeloyl-[acp] methyl ester. Glutaryl-[acp] methyl ester + Malonyl-[acyl-carrier protein] <=> 3-Ketopimeloyl-[acp] methyl ester + CO2 + Acyl-carrier protein (R10119, EC 2.3.1.179). Catalysed by 3-oxoacyl-[acyl-carrier-protein] synthase II: Desor_2067, Desor_4699.
Step 7: 3-Ketopimeloyl-[acp] methyl ester => 3-Hydroxypimeloyl-[acp] methyl ester. 3-Ketopimeloyl-[acp] methyl ester + NADPH + H+ <=> 3-Hydroxypimeloyl-[acp] methyl ester + NADP+ (R10120, EC 1.1.1.100). Catalysed by 3-oxoacyl-[acyl-carrier protein] reductase: Desor_2011, Desor_3046, Desor_5138, Desor_4702.
Step 8: 3-Hydroxypimeloyl-[acp] methyl ester => Enoylpimeloyl-[acp] methyl ester. 3-Hydroxypimeloyl-[acp] methyl ester <=> Enoylpimeloyl-[acp] methyl ester + H2O (R10121, EC 4.2.1.59). Catalysed by 3-hydroxyacyl-[acyl-carrier-protein] dehydratase: Desor_5507.
Step 9: Enoylpimeloyl-[acp] methyl ester => Pimeloyl-[acyl-carrier protein] methyl ester. Reaction R10122. No gene is listed for this step.
Step 10: Pimeloyl-[acyl-carrier protein] methyl ester => Pimeloyl-[acyl-carrier protein]. Reaction R09725. No gene is listed for this step.

Further reactions:
  8-Amino-7-(carboxyamino)nonanoate => Dethiobiotin. 8-Amino-7-(carboxyamino)nonanoate + ATP <=> Dethiobiotin + ADP + Orthophosphate (R12934, EC 6.3.3.3). Catalysed by dethiobiotin synthetase: Desor_2672.
  Biotin => Biotinyl-5'-AMP. ATP + Biotin <=> Diphosphate + Biotinyl-5'-AMP (R01074, EC 6.3.4.15). Catalysed by BirA family transcriptional regulator, biotin operon repressor / biotin---[acetyl-CoA-carboxylase] ligase: Desor_0090, Desor_1174, Desor_1179.
  Biotinyl-5'-AMP => Holo-[carboxylase]. Biotinyl-5'-AMP + Apo-[carboxylase] <=> AMP + Holo-[carboxylase] (R05145, EC 6.3.4.15). Catalysed by BirA family transcriptional regulator, biotin operon repressor / biotin---[acetyl-CoA-carboxylase] ligase: Desor_0090, Desor_1174, Desor_1179.

This pathway is Biotin metabolism - Desulfosporosinus orientis.
KEGG pathway dor00780
Class: Metabolism > Metabolism of cofactors and vitamins

Biotin (vitamin H or vitamin B7) is the essential cofactor of biotin-dependent carboxylases, such as pyruvate carboxylase and acetyl-CoA carboxylase. Mammals cannot synthesize biotin, while in bacteria, fungi, and plants it is synthesized from pimelate thioester through different pathways. In E. coli and many organisms, pimelate thioester is derived from malonyl-ACP. The pathway starts with the methylation to malonyl-ACP methyl ester, followed by the fatty acid chain elongation cycle to form pimeloyl-ACP methyl ester, which is then demethylated to form pimeloyl-ACP. Pimeloyl-ACP is converted to biotin through the final four steps in the biotin bicyclic ring assembly, which are conserved among biotin-producing organisms. In B. subtilis, biotin is derived from pimeloyl-ACP formed by oxidative cleavage of long-chain acyl-ACPs. Some bacteria synthesize biotin from pimeloyl-CoA derived from pimelate. Biotin is covalently attached to biotin-dependent carboxylase by biotin protein ligase, also known as holocarboxylase synthase in mammals, to form an active holocarboxylase. After degradation of the biotinylated carboxylase into biocytin, it is further degraded by biotinidase to release free biotin, which is recycled in holocarboxylase synthesis. Biotin is catabolized by beta-oxidation of the valeric acid side chain or oxidation of sulfur in the heterocyclic ring.

Modules complete in this genome:
  Biotin biosynthesis, pimeloyl-ACP/CoA => biotin (M00123)
  Biotin biosynthesis, BioW pathway, pimelate => pimeloyl-CoA => biotin (M00577)
